Pathway: C5-Branched dibasic acid metabolism - Brenneria izadpanahii
KEGG pathway biz00660
Organism: Brenneria izadpanahii (Prokaryotes > Bacteria > Enterobacteria > Brenneria)
Genes are placed on KEGG's reference pathway by orthology. The organism may not use every step.
Class: Metabolism > Carbohydrate metabolism

[Isoleucine biosynthesis, pyruvate => 2-oxobutanoate (module M00535, partly present)]
1. Pyruvate => (R)-2-Methylmalate. Reaction R07399. No gene is listed for this step.
2. (R)-2-Methylmalate <=> 2-Methylmaleate. (R)-2-Methylmalate <=> 2-Methylmaleate + H2O (R03896, EC 4.2.1.35). Catalysed by 3-isopropylmalate/(R)-2-methylmalate dehydratase large subunit: leuC (HC231_03520); 3-isopropylmalate/(R)-2-methylmalate dehydratase small subunit: leuD (HC231_03515).
3. 2-Methylmaleate <=> D-erythro-3-Methylmalate. 2-Methylmaleate + H2O <=> D-erythro-3-Methylmalate (R03898, EC 4.2.1.35). Catalysed by 3-isopropylmalate/(R)-2-methylmalate dehydratase large subunit: leuC; 3-isopropylmalate/(R)-2-methylmalate dehydratase small subunit: leuD.
4. D-erythro-3-Methylmalate <=> 2-Oxobutanoate. 2-Oxobutanoate + CO2 + NADH + H+ <=> D-erythro-3-Methylmalate + NAD+ (R00994, EC 1.1.1.85). Catalysed by 3-isopropylmalate dehydrogenase: leuB (HC231_03525).

[Further reactions]
- Pyruvate => (S)-2-Acetolactate. (S)-2-Acetolactate + CO2 <=> 2 Pyruvate (R00226, EC 2.2.1.6). Catalysed by acetolactate synthase I/II/III large subunit: HC231_18270, alsS (HC231_19995), HC231_01185, ilvB (HC231_03415), ilvI (HC231_03540); acetolactate synthase I/III small subunit: ilvN (HC231_03410), ilvN (HC231_03545); acetolactate synthase II small subunit: ilvM (HC231_01190).
- (S)-2-Acetolactate => (R)-Acetoin. (S)-2-Acetolactate <=> (R)-Acetoin + CO2 (R02948, EC 4.1.1.5). Catalysed by acetolactate decarboxylase: budA (HC231_20000).
- Itaconate <=> Itaconyl-CoA. ATP + Itaconate + CoA <=> ADP + Orthophosphate + Itaconyl-CoA (R02404, EC 6.2.1.5). Catalysed by succinyl-CoA synthetase alpha subunit: sucD (HC231_16510); succinyl-CoA synthetase beta subunit: sucC (HC231_16515).
